beta-Lactam resistance - Mammaliicoccus lentus
KEGG pathway mlen01501
Organism: Mammaliicoccus lentus (Prokaryotes > Bacteria > Bacilli > Mammaliicoccus)
Genes are placed on KEGG's reference pathway by orthology. The organism may not use every step.
Class: Human Diseases > Drug resistance: antimicrobial

[Interactions and regulation (reference wiring, genes placed by orthology)]
* bla/H3V22_09775 [penP] inhibits beta-Lactam antibiotics.
* beta-Lactam antibiotics inhibits H3V22_00280 [pbpA], H3V22_02225 [mrcA], H3V22_03720 [pbp1b], H3V22_02795 [pbp3] and H3V22_07010 [abcA].
* beta-Lactam antibiotics indirectly activates H3V22_10855 [oppA] group (H3V22_10855 [oppA], H3V22_13260 [oppA], H3V22_13265 [oppA], H3V22_13270 [oppA], H3V22_13275 [oppA], H3V22_13240 [oppB], H3V22_13245 [oppC], H3V22_13250 [oppD], H3V22_13255 [oppF]).
* beta-Lactam antibiotics activates mecR1.
* mecR1 inhibits mecI.
* mecI represses expression of mecA and bla/H3V22_09775 [penP].

[Genes]
* mecA (H3V22_09070): PBP2a family beta-lactam-resistant peptidoglycan transpeptidase MecA [K02545; EC 3.4.16.4]
* mecI (H3V22_09060): BlaI family transcriptional regulator, methicillin resistance regulatory protein [K02546]
* mecR1 (H3V22_09065): methicillin resistance protein [K02547]
* H3V22_03720: penicillin-binding protein 1B [K03693]
* H3V22_02225: penicillin-binding protein [K05366; EC 2.4.99.28, 3.4.16.4]
* H3V22_13255: ATP-binding cassette domain-containing protein [K10823]
* H3V22_00280: penicillin-binding protein 1 [K12552; EC 3.4.-.-]
* H3V22_02795: penicillin-binding protein 3 [K12553; EC 3.4.-.-]
* H3V22_10855: peptide ABC transporter substrate-binding protein [K15580]
* H3V22_13260: peptide ABC transporter substrate-binding protein [K15580]
* H3V22_13265: peptide ABC transporter substrate-binding protein [K15580]
* H3V22_13270: peptide ABC transporter substrate-binding protein [K15580]
* H3V22_13275: peptide ABC transporter substrate-binding protein [K15580]
* H3V22_13240: ABC transporter permease [K15581]
* H3V22_13245: ABC transporter permease [K15582]
* H3V22_13250: ABC transporter ATP-binding protein [K15583]
* H3V22_09775: serine hydrolase [K17836; EC 3.5.2.6]
* H3V22_07010: ABC transporter ATP-binding protein [K18104; EC 7.6.2.2]
* bla (H3V22_08805): BlaZ-like penicillin-hydrolyzing class A beta-lactamase [K18766; EC 3.5.2.6]

[Modules complete in this genome]
* Methicillin resistance (M00625)
